alpha-Linolenic acid metabolism in Lederbergia wuyishanensis
Subsystem of 1347903.3 (emmamglass/ProbioticsAndWomensHealth), a genome-scale metabolic model of Lederbergia wuyishanensis. It holds 3 reactions and 1 gene.
The model file names no subsystems; reactions are grouped by the subsystem or pathway that their identifiers have in BiGG, VMH, KEGG or MetaCyc, so a group may be only a fragment of its pathway.
The model names genes by KEGG entries, such as bag:Bcoa_2269. These are probably homologs, not this organism's own genes.

- (+)-7-Isojasmonic acid CoA + Acetyl-CoA ⇌ 3-Oxo-OPC4-CoA + CoA in the cytosol. rxn07689 (EC 2.3.1.16), encoded by bag:Bcoa_2269.
- OPC6-CoA + Acetyl-CoA ⇌ 3-Oxo-OPC8-CoA + CoA in the cytosol. rxn07681 (EC 2.3.1.16), encoded by bag:Bcoa_2269.
- OPC4-CoA + Acetyl-CoA ⇌ 3-Oxo-OPC6-CoA + CoA in the cytosol. rxn07685 (EC 2.3.1.16), encoded by bag:Bcoa_2269.